Organism: Phaseolus vulgaris
Source: PlantRegMap
Method: promoter motif matches that lie in conserved elements or pass the FunTFBS conservation filter

Targets with a functional binding site (FunTFBS) (21):
Phvul.006G114100, Phvul.001G239100, Phvul.001G094800, Phvul.001G094900, Phvul.007G223400, Phvul.001G163900, Phvul.007G150700, Phvul.004G056200, Phvul.001G093500, Phvul.001G099500, Phvul.001G170100, Phvul.002G229100, Phvul.008G136100, Phvul.001G054700, Phvul.009G078600, Phvul.002G062000, Phvul.006G103400, Phvul.001G215000, Phvul.007G227400, Phvul.002G036500, Phvul.001G021700

Targets with a motif in a conserved element (15):
Phvul.010G049000, Phvul.001G262600, Phvul.002G223300, Phvul.002G096000, Phvul.009G045000, Phvul.005G033200, Phvul.003G270000, Phvul.011G062100, Phvul.002G012700, Phvul.008G236100, Phvul.007G068000, Phvul.002G234900, Phvul.002G209900, Phvul.005G181900, Phvul.004G143400

Regulon: Phvul.007G162800 targets
